AMP biosynthesis via de novo pathway in Blastomonas ursincola

Class: Purine metabolism. Proteins placed by automatic annotation (unreviewed entries).

Sub-pathway: AMP from IMP
Step 1 of 2: adenylosuccinate synthase (EC 6.3.4.4). Genes: purA (FG486_15440, A0A7V8RG25)
  IMP + L-aspartate + GTP = N(6)-(1,2-dicarboxyethyl)-AMP + GDP + phosphate + 2 H(+) [RHEA:15753]
Step 2 of 2: adenylosuccinate lyase (EC 4.3.2.2). Genes: FG486_05050 (A0A7V8RC29)
  N(6)-(1,2-dicarboxyethyl)-AMP = fumarate + AMP [RHEA:16853]
  (2S)-2-[5-amino-1-(5-phospho-beta-D-ribosyl)imidazole-4-carboxamido]succinate = 5-amino-1-(5-phospho-beta-D-ribosyl)imidazole-4-carboxamide + fumarate [RHEA:23920]
